One subsystem of KBase model GCF_000015005.1, a genome-scale metabolic model of Mycolicibacterium smegmatis MC2 155: 42 reactions and 94 genes.
The model file names no subsystems; reactions are grouped by the subsystem or pathway that their identifiers have in BiGG, VMH, KEGG or MetaCyc, so a group may be only a fragment of its pathway.

- Urea [extracellular space] <-> Urea [cytosol]. Urea transport via facilitate diffusion, encoded by MSMEG_5336.
- H2O [cytosol] + ATP [cytosol] + Xylose [extracellular space] -> ADP [cytosol] + Phosphate [cytosol] + H+ [cytosol] + Xylose [cytosol]. D-xylose transport via ABC system, encoded by MSMEG_6018 and MSMEG_6019 and MSMEG_6020.
- H+ [extracellular space] + Xylose [extracellular space] <-> H+ [cytosol] + Xylose [cytosol]. D-xylose transport in via proton symport, encoded by MSMEG_2001.
- H2O [cytosol] + ATP [cytosol] + Cbl [extracellular space] -> ADP [cytosol] + Phosphate [cytosol] + H+ [cytosol] + Cbl [cytosol]. Cob(1)alamin transport via ABC system (EC 3.6.3.33), encoded by MSMEG_6064.
- Phosphoenolpyruvate [cytosol] + GLUM [extracellular space] <-> Pyruvate [cytosol] + D-Glucosamine phosphate [cytosol]. D-glucosamine transport via PEP:Pyr PTS, encoded by MSMEG_0088.
- Phosphoenolpyruvate [cytosol] + D-Fructose [extracellular space] <-> Pyruvate [cytosol] + D-fructose-1-phosphate [cytosol]. D-fructose transport via PEP:Pyr PTS, encoded by MSMEG_0085 and MSMEG_0088.
- Phosphoenolpyruvate [cytosol] + D-Mannitol [extracellular space] <-> Pyruvate [cytosol] + D-mannitol-1-phosphate [cytosol]. mannitol transport via PEP:Pyr PTS, encoded by MSMEG_0088.
- Phosphoenolpyruvate [cytosol] + Maltose [extracellular space] <-> Pyruvate [cytosol] + maltose-6-phosphate [cytosol]. maltose transport via PEP:Pyr PTS, encoded by MSMEG_0088.
- Phosphoenolpyruvate [cytosol] + Sucrose [extracellular space] <-> Pyruvate [cytosol] + 6-Phosphosucrose [cytosol]. sucrose transport via PEP:Pyr PTS, encoded by MSMEG_0088.
- Phosphoenolpyruvate [cytosol] + Dulcose [extracellular space] <-> Pyruvate [cytosol] + Galactitol 1-phosphate [cytosol]. Galactitol transport via PEP:Pyr PTS, encoded by MSMEG_0088.
- Phosphoenolpyruvate [cytosol] + N-Acetyl-D-glucosamine [extracellular space] <-> Pyruvate [cytosol] + N-Acetyl-D-glucosamine 6-phosphate [cytosol]. N-Acetyl-D-glucosamine transport via PEP:Pyr PTS, encoded by MSMEG_0088 and MSMEG_2116.
- Phosphoenolpyruvate [cytosol] + Ursin [extracellular space] <-> Pyruvate [cytosol] + Arbutin-6P [cytosol]. arbutin transport via PEP:Pyr PTS, encoded by MSMEG_0088.
- Phosphoenolpyruvate [cytosol] + Sorbitol [extracellular space] <-> Pyruvate [cytosol] + Sorbitol 6-phosphate [cytosol]. D-sorbitol transport via PEP:Pyr PTS, encoded by MSMEG_0088.
- Phosphoenolpyruvate [cytosol] + D-Mannose [extracellular space] <-> Pyruvate [cytosol] + D-mannose-6-phosphate [cytosol]. D-mannose transport via PEP:Pyr PTS, encoded by MSMEG_0088.
- D-Glucose [extracellular space] + Phosphoenolpyruvate [cytosol] <-> Pyruvate [cytosol] + D-glucose-6-phosphate [cytosol]. D-glucose transport via PEP:Pyr PTS, encoded by MSMEG_0088.
- Phosphoenolpyruvate [cytosol] + TRHL [extracellular space] <-> Pyruvate [cytosol] + Trehalose 6-phosphate [cytosol]. trehalose transport via PEP:Pyr PTS, encoded by MSMEG_0088.
- H2O [cytosol] + ATP [cytosol] + Glycerol-3-phosphate [extracellular space] -> ADP [cytosol] + Phosphate [cytosol] + H+ [cytosol] + Glycerol-3-phosphate [cytosol]. ATP phosphohydrolase (glycerol-3-phosphate-importing) (EC 3.6.3.20, 7.6.2.j), encoded by (MSMEG_0518 and MSMEG_3108 and MSMEG_5058 and MSMEG_3269 and MSMEG_0508) or MSMEG_0515 or (MSMEG_0554 and MSMEG_0516).
- H2O [cytosol] + ATP [cytosol] + L-Leucine [extracellular space] -> ADP [cytosol] + Phosphate [cytosol] + H+ [cytosol] + L-Leucine [cytosol]. nonpolar-amino-acid-transporting ATPase (EC 3.6.3.22), encoded by (MSMEG_1217 and MSMEG_3251) or MSMEG_3247 or (MSMEG_1219 and MSMEG_3249) or (MSMEG_3250 and MSMEG_1218 and MSMEG_6877) or (MSMEG_1326 and MSMEG_1220 and MSMEG_3248 and MSMEG_6879).
- H2O [cytosol] + ATP [cytosol] + L-Methionine [extracellular space] -> ADP [cytosol] + Phosphate [cytosol] + L-Methionine [cytosol] + H+ [cytosol]. nonpolar-amino-acid-transporting ATPase (EC 3.6.3.22), encoded by MSMEG_3057 and MSMEG_5809 and MSMEG_3058 and MSMEG_5808.
- H2O [cytosol] + ATP [cytosol] + ethanesulfonate [extracellular space] -> ADP [cytosol] + Phosphate [cytosol] + H+ [cytosol] + ethanesulfonate [cytosol]. ethanesulfonate transport via ABC system, encoded by MSMEG_3853 and MSMEG_0551 and MSMEG_0549 and MSMEG_5530 and MSMEG_4520 and MSMEG_4587 and MSMEG_5531 and MSMEG_5529 and MSMEG_0550 and MSMEG_4588 and MSMEG_3852 and MSMEG_3854.
- H2O [cytosol] + ATP [cytosol] + Taurine [extracellular space] -> ADP [cytosol] + Phosphate [cytosol] + H+ [cytosol] + Taurine [cytosol]. ATP phosphohydrolase (taurine-importing) (EC 3.6.3.36, 3.A.1.17.-), encoded by (MSMEG_3853 and MSMEG_0551 and MSMEG_5530 and MSMEG_4520 and MSMEG_4587 and MSMEG_5531 and MSMEG_5529 and MSMEG_3852 and MSMEG_0550 and MSMEG_4588 and MSMEG_0549 and MSMEG_3854) or MSMEG_1160 or MSMEG_0114.
- H2O [cytosol] + ATP [cytosol] + Spermidine [extracellular space] -> ADP [cytosol] + Phosphate [cytosol] + H+ [cytosol] + Spermidine [cytosol]. spermidine transport via ABC system (EC 3.6.3.31), encoded by MSMEG_0662 and MSMEG_0658 and MSMEG_3279 and MSMEG_4762 and MSMEG_4764 and MSMEG_4761 and MSMEG_0659 and MSMEG_0556 and MSMEG_0660 and MSMEG_4763 and MSMEG_3281 and MSMEG_3277.
- H2O [cytosol] + ATP [cytosol] + D-Methionine [extracellular space] -> ADP [cytosol] + Phosphate [cytosol] + H+ [cytosol] + D-Methionine [cytosol]. D-methionine transport via ABC system (EC 7.4.2.j), encoded by MSMEG_3057 and MSMEG_3058 and MSMEG_5809 and MSMEG_5808.
- H2O [cytosol] + ATP [cytosol] + Putrescine [extracellular space] -> ADP [cytosol] + Phosphate [cytosol] + H+ [cytosol] + Putrescine [cytosol]. putrescine transport via ABC system (EC 3.6.3.31), encoded by MSMEG_0662 and MSMEG_0658 and MSMEG_3279 and MSMEG_4762 and MSMEG_4764 and MSMEG_4761 and MSMEG_0659 and MSMEG_0556 and MSMEG_0660 and MSMEG_4763 and MSMEG_3281 and MSMEG_3277.
- H2O [cytosol] + ATP [cytosol] + L-Arabinose [extracellular space] -> ADP [cytosol] + Phosphate [cytosol] + H+ [cytosol] + L-Arabinose [cytosol]. L-arabinose transport via ABC system, encoded by MSMEG_4466 or MSMEG_1704 or (MSMEG_1705 and MSMEG_1711) or MSMEG_1706.
- H2O [cytosol] + ATP [cytosol] + Amylotriose [extracellular space] -> ADP [cytosol] + Phosphate [cytosol] + H+ [cytosol] + Amylotriose [cytosol]. ATP phosphohydrolase (disaccharide-importing) (EC 3.6.3.18), encoded by MSMEG_5060 and MSMEG_3268 and MSMEG_5059 and MSMEG_3270 and MSMEG_5061 and MSMEG_3267.
- H2O [cytosol] + ATP [cytosol] + Maltose [extracellular space] -> ADP [cytosol] + Phosphate [cytosol] + H+ [cytosol] + Maltose [cytosol]. Maltose-ABC transport (EC 3.6.3.18, 3.6.3.19, 3.A.1.1.-), encoded by MSMEG_3270 or MSMEG_4466 or (MSMEG_5060 and MSMEG_3268 and MSMEG_5059 and MSMEG_5061 and MSMEG_3267).
- H2O [cytosol] + ATP [cytosol] + Isethionate [extracellular space] -> ADP [cytosol] + Phosphate [cytosol] + H+ [cytosol] + Isethionate [cytosol]. Isethionate transport via ABC system, encoded by MSMEG_3853 and MSMEG_0551 and MSMEG_0549 and MSMEG_5530 and MSMEG_4520 and MSMEG_4587 and MSMEG_5531 and MSMEG_5529 and MSMEG_0550 and MSMEG_4588 and MSMEG_3852 and MSMEG_3854.
- H2O [cytosol] + ATP [cytosol] + butanesulfonate [extracellular space] -> ADP [cytosol] + Phosphate [cytosol] + H+ [cytosol] + butanesulfonate [cytosol]. butanesulfonate transport via ABC system, encoded by MSMEG_3853 and MSMEG_0551 and MSMEG_0549 and MSMEG_4520 and MSMEG_5530 and MSMEG_4587 and MSMEG_5529 and MSMEG_0550 and MSMEG_3852 and MSMEG_4588 and MSMEG_5531 and MSMEG_3854.
- H2O [cytosol] + ATP [cytosol] + BET [extracellular space] -> ADP [cytosol] + Phosphate [cytosol] + H+ [cytosol] + BET [cytosol]. Glycine betaine transport via ABC system (EC 3.A.1.12.-), encoded by (MSMEG_6333 and MSMEG_2926) or MSMEG_6334 or MSMEG_6331.
- Formate [extracellular space] + H+ [extracellular space] <-> Formate [cytosol] + H+ [cytosol]. formate transport in via proton symport, encoded by MSMEG_4318.
- H2O [cytosol] + ATP [cytosol] + L-Proline [extracellular space] -> ADP [cytosol] + Phosphate [cytosol] + H+ [cytosol] + L-Proline [cytosol]. nonpolar-amino-acid-transporting ATPase (EC 3.6.3.22), encoded by (MSMEG_6333 and MSMEG_2926) or MSMEG_6334.
- Mn2+ [extracellular space] + H+ [extracellular space] -> Mn2+ [cytosol] + H+ [cytosol]. manganese transport in via proton symport (EC 2.A.55.-.-), encoded by MSMEG_1780 and MSMEG_5589.
- H2O [cytosol] + ATP [cytosol] + D-Ribose [extracellular space] -> ADP [cytosol] + Phosphate [cytosol] + H+ [cytosol] + D-Ribose [cytosol]. monosaccharide-transporting ATPase (EC 3.6.3.17), encoded by MSMEG_1710 and MSMEG_4000 and MSMEG_4170 and MSMEG_3090 and MSMEG_1373 and MSMEG_3091 and MSMEG_1709.
- H2O [cytosol] + ATP [cytosol] + Sulfoacetate [extracellular space] -> ADP [cytosol] + Phosphate [cytosol] + H+ [cytosol] + Sulfoacetate [cytosol]. sulfoacetate transport via ABC system, encoded by MSMEG_3853 and MSMEG_0551 and MSMEG_5530 and MSMEG_4520 and MSMEG_4587 and MSMEG_5531 and MSMEG_5529 and MSMEG_0550 and MSMEG_3852 and MSMEG_4588 and MSMEG_0549 and MSMEG_3854.
- H2O [cytosol] + ATP [cytosol] + Maltohexaose [extracellular space] -> ADP [cytosol] + Phosphate [cytosol] + H+ [cytosol] + Maltohexaose [cytosol]. maltohexaose transport via ABC system, encoded by (MSMEG_5060 and MSMEG_3267) or (MSMEG_5059 and MSMEG_3268) or MSMEG_3270 or MSMEG_5061.
- H2O [cytosol] + ATP [cytosol] + L-Isoleucine [extracellular space] -> ADP [cytosol] + Phosphate [cytosol] + H+ [cytosol] + L-Isoleucine [cytosol]. nonpolar-amino-acid-transporting ATPase (EC 3.6.3.22), encoded by (MSMEG_1217 and MSMEG_3251) or MSMEG_3247 or (MSMEG_1219 and MSMEG_3249) or (MSMEG_3250 and MSMEG_1218 and MSMEG_6877) or (MSMEG_1326 and MSMEG_1220 and MSMEG_3248 and MSMEG_6879).
- H2O [cytosol] + ATP [cytosol] + methanesulfonate [extracellular space] -> ADP [cytosol] + Phosphate [cytosol] + H+ [cytosol] + methanesulfonate [cytosol]. methanesulfonate transport via ABC system, encoded by MSMEG_3853 and MSMEG_0551 and MSMEG_0549 and MSMEG_4520 and MSMEG_5530 and MSMEG_4587 and MSMEG_5529 and MSMEG_3852 and MSMEG_0550 and MSMEG_4588 and MSMEG_5531 and MSMEG_3854.
- H2O [cytosol] + ATP [cytosol] + L-Glutamine [extracellular space] -> ADP [cytosol] + Phosphate [cytosol] + L-Glutamine [cytosol] + H+ [cytosol]. ATP phosphohydrolase (polar-amino-acid-importing) (EC 3.6.3.21, 7.4.2.1), encoded by (MSMEG_6692 and MSMEG_5318 and MSMEG_5316 and MSMEG_0787 and MSMEG_3235) or MSMEG_3237.
- H2O [cytosol] + ATP [cytosol] + L-Valine [extracellular space] -> ADP [cytosol] + Phosphate [cytosol] + H+ [cytosol] + L-Valine [cytosol]. nonpolar-amino-acid-transporting ATPase (EC 3.6.3.22), encoded by (MSMEG_3251 and MSMEG_1217) or MSMEG_3247 or (MSMEG_1219 and MSMEG_3249) or (MSMEG_3250 and MSMEG_1218 and MSMEG_6877) or (MSMEG_1326 and MSMEG_1220 and MSMEG_3248 and MSMEG_6879).
- H2O [cytosol] + ATP [cytosol] + Thiamin [extracellular space] -> ADP [cytosol] + Phosphate [cytosol] + H+ [cytosol] + Thiamin [cytosol]. thiamine transport via ABC system (EC 7.6.2.p), encoded by (MSMEG_6522 and MSMEG_5355) or (MSMEG_6725 and MSMEG_6724).
- H2O [cytosol] + ATP [cytosol] + D-Glucose [extracellular space] -> ADP [cytosol] + Phosphate [cytosol] + D-Glucose [cytosol] + H+ [cytosol]. D-Glucose-ABC transport (EC 7.5.2.-), encoded by MSMEG_4466.

Subsystem: Transport, Inner Membrane